A KEGG organism pathway
Organism: Streptomyces halobius (Prokaryotes > Bacteria > Actinomycetota > Streptomyces)
The steps and any description are KEGG's general ones. This genome's genes are matched to them by orthology.
Only part of this genome's gene assignments is listed here.

Reactions
* L-Tyrosine => L-Tyrosyl-tRNA(Tyr). ATP + L-Tyrosine + tRNA(Tyr) <=> AMP + Diphosphate + L-Tyrosyl-tRNA(Tyr) (R02918, EC 6.1.1.1). Catalysed by tyrosyl-tRNA synthetase: tyrS (K9S39_33840).
* L-Alanine => L-Alanyl-tRNA. ATP + L-Alanine + tRNA(Ala) <=> AMP + Diphosphate + L-Alanyl-tRNA (R03038, EC 6.1.1.7). Catalysed by alanyl-tRNA synthetase: alaS (K9S39_35700).
* L-Arginine => L-Arginyl-tRNA(Arg). ATP + L-Arginine + tRNA(Arg) <=> AMP + Diphosphate + L-Arginyl-tRNA(Arg) (R03646, EC 6.1.1.19). Catalysed by arginyl-tRNA synthetase: K9S39_15705, argS (K9S39_24495).
* L-Asparaginyl-tRNA(Asn) => L-Aspartyl-tRNA(Asn). L-Asparaginyl-tRNA(Asn) + L-Glutamate + Orthophosphate + ADP <=> L-Aspartyl-tRNA(Asn) + L-Glutamine + ATP + H2O (R04212, EC 6.3.5.6). Catalysed by aspartyl-tRNA(Asn)/glutamyl-tRNA(Gln) amidotransferase subunit A: K9S39_28385; aspartyl-tRNA(Asn)/glutamyl-tRNA(Gln) amidotransferase subunit B: gatB (K9S39_14970); aspartyl-tRNA(Asn)/glutamyl-tRNA(Gln) amidotransferase subunit C: gatC (K9S39_14985).
* L-Cysteine => L-Cysteinyl-tRNA(Cys). ATP + L-Cysteine + tRNA(Cys) <=> AMP + Diphosphate + L-Cysteinyl-tRNA(Cys) (R03650, EC 6.1.1.16). Catalysed by cysteinyl-tRNA synthetase: cysS (K9S39_19760), cysS (K9S39_23675).
* Glutaminyl-tRNA => L-Glutamyl-tRNA(Gln). Glutaminyl-tRNA + L-Glutamate + Orthophosphate + ADP <=> L-Glutamyl-tRNA(Gln) + L-Glutamine + ATP + H2O (R03905, EC 6.3.5.7). Catalysed by aspartyl-tRNA(Asn)/glutamyl-tRNA(Gln) amidotransferase subunit A: K9S39_28385; aspartyl-tRNA(Asn)/glutamyl-tRNA(Gln) amidotransferase subunit B: gatB; aspartyl-tRNA(Asn)/glutamyl-tRNA(Gln) amidotransferase subunit C: gatC.
* Glycine => Glycyl-tRNA(Gly). ATP + Glycine + tRNA(Gly) <=> AMP + Diphosphate + Glycyl-tRNA(Gly) (R03654, EC 6.1.1.14). Catalysed by glycyl-tRNA synthetase: K9S39_29725.
* L-Histidine => L-Histidyl-tRNA(His). ATP + L-Histidine + tRNA(His) <=> AMP + Diphosphate + L-Histidyl-tRNA(His) (R03655, EC 6.1.1.21). Catalysed by histidyl-tRNA synthetase: hisS (K9S39_35660).
* L-Isoleucine => L-Isoleucyl-tRNA(Ile). ATP + L-Isoleucine + tRNA(Ile) <=> AMP + Diphosphate + L-Isoleucyl-tRNA(Ile) (R03656, EC 6.1.1.5). Catalysed by isoleucyl-tRNA synthetase: ileS (K9S39_32705).
* L-Leucine => L-Leucyl-tRNA. ATP + L-Leucine + tRNA(Leu) <=> AMP + Diphosphate + L-Leucyl-tRNA (R03657, EC 6.1.1.4). Catalysed by leucyl-tRNA synthetase: K9S39_29455.
* L-Lysine => L-Lysyl-tRNA. ATP + L-Lysine + tRNA(Lys) <=> AMP + Diphosphate + L-Lysyl-tRNA (R03658, EC 6.1.1.6). Catalysed by lysyl-tRNA synthetase, class I: lysS (K9S39_24500); lysyl-tRNA synthetase, class II: lysX (K9S39_07265), K9S39_32195.
* L-Methionine => L-Methionyl-tRNA. ATP + L-Methionine + tRNA(Met) <=> AMP + Diphosphate + L-Methionyl-tRNA (R03659, EC 6.1.1.10). Catalysed by methionyl-tRNA synthetase: K9S39_10145, metG (K9S39_23135).
* L-Methionyl-tRNA + 10-Formyltetrahydrofolate <=> Tetrahydrofolate + N-Formylmethionyl-tRNA (R03940, EC 2.1.2.9). Catalysed by methionyl-tRNA formyltransferase: fmt (K9S39_35840).
* L-Phenylalanine => L-Phenylalanyl-tRNA(Phe). ATP + L-Phenylalanine + tRNA(Phe) <=> AMP + Diphosphate + L-Phenylalanyl-tRNA(Phe) (R03660, EC 6.1.1.20). Catalysed by phenylalanyl-tRNA synthetase alpha chain: pheS (K9S39_35155); phenylalanyl-tRNA synthetase beta chain: K9S39_35160.
* L-Proline => L-Prolyl-tRNA(Pro). ATP + L-Proline + tRNA(Pro) <=> AMP + Diphosphate + L-Prolyl-tRNA(Pro) (R03661, EC 6.1.1.15). Catalysed by prolyl-tRNA synthetase: K9S39_13970.
* L-Serine => L-Seryl-tRNA(Ser). ATP + L-Serine + tRNA(Ser) <=> AMP + Diphosphate + L-Seryl-tRNA(Ser) (R03662, EC 6.1.1.11). Catalysed by seryl-tRNA synthetase: serS (K9S39_22170).
* L-Threonine => L-Threonyl-tRNA(Thr). ATP + L-Threonine + tRNA(Thr) <=> AMP + Diphosphate + L-Threonyl-tRNA(Thr) (R03663, EC 6.1.1.3). Catalysed by threonyl-tRNA synthetase: thrS (K9S39_35545).
* L-Tryptophan => L-Tryptophanyl-tRNA(Trp). ATP + L-Tryptophan + tRNA(Trp) <=> AMP + Diphosphate + L-Tryptophanyl-tRNA(Trp) (R03664, EC 6.1.1.2). Catalysed by tryptophanyl-tRNA synthetase: trpS (K9S39_17885), trpS (K9S39_20245).
* L-Valine => L-Valyl-tRNA(Val). ATP + L-Valine + tRNA(Val) <=> AMP + Diphosphate + L-Valyl-tRNA(Val) (R03665, EC 6.1.1.9). Catalysed by valyl-tRNA synthetase: K9S39_29275.
* L-Aspartate => L-Aspartyl-tRNA(Asp). tRNA(Asp) + L-Aspartate + ATP <=> L-Aspartyl-tRNA(Asp) + Diphosphate + AMP (R05577, EC 6.1.1.12). Catalysed by aspartyl-tRNA synthetase: aspS (K9S39_23130).
* L-Glutamate => L-Glutamyl-tRNA(Glu). tRNA(Glu) + L-Glutamate + ATP <=> L-Glutamyl-tRNA(Glu) + Diphosphate + AMP (R05578, EC 6.1.1.17). Catalysed by glutamyl-tRNA synthetase: gltX (K9S39_14760).
* L-Serine => L-Seryl-tRNA(Sec). ATP + L-Serine + tRNA(Sec) <=> AMP + Diphosphate + L-Seryl-tRNA(Sec) (R08218, EC 6.1.1.11). Catalysed by seryl-tRNA synthetase: serS.

Other genes on the map
* K9S39_29965: tRNA-Asn [K14220]
* K9S39_27960: tRNA-Cys [K14222]
* K9S39_22700: tRNA-Ile [K14227]

This pathway is Aminoacyl-tRNA biosynthesis - Streptomyces halobius.
KEGG pathway shau00970
Class: Genetic Information Processing > Translation
